Flagellar assembly - Staphylococcus warneri
KEGG pathway swa02040
Organism: Staphylococcus warneri (Prokaryotes > Bacteria > Bacilli > Staphylococcus)
Projected from a reference pathway through KEGG orthologs, so not all of it need apply to this organism.
Class: Cellular Processes > Cell motility

## Genes
A284_02375: ABC transporter periplasmic amino acid-binding protein [K02424]
A284_05910: RNA polymerase sigma factor RpoD [K03086]
